KDO(2)-lipid A biosynthesis in Motilimonas pumila

Class: Glycolipid biosynthesis. Proteins placed by automatic annotation (unreviewed entries).

Sub-pathway: KDO(2)-lipid A from CMP-3-deoxy-D-manno-octulosonate and lipid IV(A)
Step 3 of 4: Kdo2-lipid IVA acyltransferase (EC 2.3.1.241). Genes: lpxL (D1Z90_17255, A0A418YAY2)
  an alpha-Kdo-(2->4)-alpha-Kdo-(2->6)-lipid IVA + a fatty acyl-[ACP] = an alpha-Kdo-(2->4)-alpha-Kdo-(2->6)-(acyl)-lipid IVA + holo-[ACP] [RHEA:69396]
Step 4 of 4: acyl-Kdo2-lipid IVA acyltransferase (EC 2.3.1.243). Genes: msbB (D1Z90_06170, A0A418YHH7)
  an alpha-Kdo-(2->4)-alpha-Kdo-(2->6)-(acyl)-lipid IVA + a fatty acyl-[ACP] = an alpha-Kdo-(2->4)-alpha-Kdo-(2->6)-lipid A + holo-[ACP] [RHEA:69400]

Not placed at a step:
Other members. Genes: acpP (D1Z90_14230, A0A418YCN6)
